Protein biosynthesis > organelle machinery > mitochondrial ribosome > small ribosomal subunit proteome > component mtRPS17
Brachypodium distachyon, MapMan bin assignment (PLAZA 5.0)

Identifier: 17.7.1.2.15
Parent bin: Protein biosynthesis > organelle machinery > mitochondrial ribosome > small ribosomal subunit proteome

Genes assigned to this bin (1):
- LOC100841573 (30S ribosomal protein S17)
